Metabolic network seed_Seed196627_4 of Corynebacterium glutamicum (strain ATCC 13032 / DSM 20300 / JCM 1318 / BCRC 11384 / CCUG 27702 / LMG 3730 / NBRC 12168 / NCIMB 10025 / NRRL B-2784 / 534): one group of reactions.

- Nicotinate-nucleotide:dimethylbenzimidazole phospho-D-ribosyltransferase (rxn02897): nicotinate beta-D-ribonucleotide + 5,6-dimethylbenzimidazole <=> alpha-ribazole 5'-phosphate + H(+) + nicotinate [cytoplasm]. Genes: peg.2052
- palmitoyl-lipoteichoic acid synthesis (n=24), linked, glucose substituted (rxn10298): 24 UDP + Palmitoyllipoteichoic acid (n=24), linked, glucose substituted <=> 24 UDP-alpha-D-glucose + Palmitoyllipoteichoic acid (n=24), linked, unsubstituted [cytoplasm]. Genes: peg.2038
- myristoyl-lipoteichoic acid synthesis (n=24), linked, glucose substituted (rxn10299): 24 UDP + Myristoyllipoteichoic acid (n=24), linked, glucose substituted <=> 24 UDP-alpha-D-glucose + Myristoyllipoteichoic acid (n=24), linked, unsubstituted [cytoplasm]. Genes: peg.2038
- stearoyl-lipoteichoic acid synthesis (n=24), linked, glucose substituted (rxn10300): 24 UDP + Stearoyllipoteichoic acid (n=24), linked, glucose substituted <=> 24 UDP-alpha-D-glucose + Stearoyllipoteichoic acid (n=24), linked, unsubstituted [cytoplasm]. Genes: peg.2038
- isoheptadecanoyl-lipoteichoic acid synthesis (n=24), linked, glucose substituted (rxn10301): 24 UDP + Isoheptadecanoyllipoteichoic acid (n=24), linked, glucose substituted <=> 24 UDP-alpha-D-glucose + Isoheptadecanoyllipoteichoic acid (n=24), linked, unsubstituted [cytoplasm]. Genes: peg.2038
- anteisoheptadecanoyl-lipoteichoic acid synthesis (n=24), linked, glucose substituted (rxn10302): 24 UDP + Anteisoheptadecanoyllipoteichoic acid (n=24), linked, glucose substituted <=> 24 UDP-alpha-D-glucose + Anteisoheptadecanoyllipoteichoic acid (n=24), linked, unsubstituted [cytoplasm]. Genes: peg.2038
- isotetradecanoyl-lipoteichoic acid synthesis (n=24), linked, glucose substituted (rxn10303): 24 UDP + Isotetradecanoyllipoteichoic acid (n=24), linked, glucose substituted <=> 24 UDP-alpha-D-glucose + Isotetradecanoyllipoteichoic acid (n=24), linked, unsubstituted [cytoplasm]. Genes: peg.2038
- isopentadecanoyl-lipoteichoic acid synthesis (n=24), linked, glucose substituted (rxn10304): 24 UDP + Isopentadecanoyllipoteichoic acid (n=24), linked, glucose substituted <=> 24 UDP-alpha-D-glucose + Isopentadecanoyllipoteichoic acid (n=24), linked, unsubstituted [cytoplasm]. Genes: peg.2038
- anteisopentadecanoyl-lipoteichoic acid synthesis (n=24), linked, glucose substituted (rxn10305): 24 UDP + Anteisopentadecanoyllipoteichoic acid (n=24), linked, glucose substituted <=> 24 UDP-alpha-D-glucose + Anteisopentadecanoyllipoteichoic acid (n=24), linked, unsubstituted [cytoplasm]. Genes: peg.2038
- isohexadecanoyl-lipoteichoic acid synthesis (n=24), linked, glucose substituted (rxn10306): 24 UDP + Isohexadecanoyllipoteichoic acid (n=24), linked, glucose substituted <=> 24 UDP-alpha-D-glucose + Isohexadecanoyllipoteichoic acid (n=24), linked, unsubstituted [cytoplasm]. Genes: peg.2038
- GMP:diphosphate 5-phospho-alpha-D-ribosyltransferase (rxn00915): 5-phospho-alpha-D-ribose 1-diphosphate + guanine => GMP + diphosphate [cytoplasm]. Genes: peg.1542
- IMP:diphosphate phospho-D-ribosyltransferase (rxn00836): 5-phospho-alpha-D-ribose 1-diphosphate + hypoxanthine => IMP + diphosphate [cytoplasm]. Genes: peg.1542
- Poly(glycerol-phosphate) alpha-glucosyltransferase (rxn10193): 45 UDP + Prenol-45n teichoic acid-glucose substituted <=> 45 UDP-alpha-D-glucose + Prenol-45n teichoic acid [cytoplasm]. Genes: peg.2038
- 1-(5-phospho-D-ribosyl)-ATP:diphosphate phospho-alpha-D-ribosyl-transferase (rxn00789): 5-phospho-alpha-D-ribose 1-diphosphate + ATP => diphosphate + 1-(5-phospho-beta-D-ribosyl)-ATP [cytoplasm]. Genes: peg.1808
- 5-phosphoribosylamine:diphosphate phospho-alpha-D-ribosyltransferase (glutamate-amidating) (rxn00790): 5-phospho-alpha-D-ribose 1-diphosphate + L-glutamine + H2O => diphosphate + 5-phospho-beta-D-ribosylamine + L-glutamate [cytoplasm]. Genes: peg.1509
- Nicotinate D-ribonucleotide:diphosphate phosphoribosyltransferase (rxn01265): nicotinate beta-D-ribonucleotide + diphosphate <=> 5-phospho-alpha-D-ribose 1-diphosphate + H(+) + nicotinate [cytoplasm]. Genes: peg.2677
- Nicotinate-nucleotide:pyrophosphate phosphoribosyltransferase (carboxylating) (rxn02402): 5-phospho-alpha-D-ribose 1-diphosphate + 2 H(+) + quinolinate => nicotinate beta-D-ribonucleotide + diphosphate + CO2 [cytoplasm]. Genes: peg.1032
- Orotidine-5'-phosphate:diphosphate phospho-alpha-D-ribosyl-transferase (rxn01362): 5-phospho-alpha-D-ribose 1-diphosphate + orotate => orotidine 5'-phosphate + diphosphate [cytoplasm]. Genes: peg.1857
- XMP:pyrophosphate phosphoribosyltransferase (rxn01544): 5-phospho-alpha-D-ribose 1-diphosphate + xanthine => XMP + diphosphate [cytoplasm]. Genes: peg.1542
- AMP:diphosphate phospho-D-ribosyltransferase (rxn00139): 5-phospho-alpha-D-ribose 1-diphosphate + adenine => diphosphate + AMP [cytoplasm]. Genes: peg.2179
- N-(5-Phospho-D-ribosyl)anthranilate:pyrophosphate phosphoribosyl-transferase (rxn00791): 5-phospho-alpha-D-ribose 1-diphosphate + anthranilate => diphosphate + N-(5-phospho-beta-D-ribosyl)anthranilate [cytoplasm]. Genes: peg.2929
- UDP-N-acetyl-D-glucosamine:N-acetyl-alpha-D-muramyl(oyl-L-Ala-gamma-D-Glu-L-Lys-D-Ala-D-Ala)-diphosphoundecaprenol 4-beta-N-acetylglucosaminlytransferase (rxn03933): UDP + beta-D-GlcNAc-(1->4)-Mur2Ac(oyl-L-Ala-gamma-D-Glu-L-Lys-D-Ala-D-Ala)-di-trans,octa-cis-undecaprenyl diphosphate + H(+) <=> UDP-N-acetyl-alpha-D-glucosamine + Mur2Ac(oyl-L-Ala-gamma-D-Glu-L-Lys-D-Ala-D-Ala)-di-trans,octa-cis-undecaprenyl diphosphate [cytoplasm]. Genes: peg.1966
- UDP-N-acetyl-D-glucosamine:undecaprenyl-diphospho-N-acetylmuramoyl-L-alanyl-gamma-D-glutamyl-meso-2,6-diaminopimeloyl-D-alanyl-D-alanine 4-beta-N-acetylglucosaminlytransferase (rxn03408): UDP + di-trans,octa-cis-undecaprenyl diphospho-[N-acetyl-alpha-D-glucosaminyl-(1->4)]-N-acetyl-alpha-D-muramoyl-L-alanyl-D-glutamyl-meso-2,6-diaminopimeloyl-D-alanyl-D-alanine + H(+) <=> UDP-N-acetyl-alpha-D-glucosamine + di-trans,octa-cis-undecaprenyl diphospho-N-acetyl-alpha-D-muramoyl-L-alanyl-D-glutamyl-meso-2,6-diaminopimeloyl-D-alanyl-D-alanine [cytoplasm]. Genes: peg.1966
- UDP-N-acetyl-D-mannosamine:N-acetyl-beta-D-glucosaminyldiphosphoundecaprenol beta-1,4-N-acetylmannosaminyltransferase (rxn03852): UDP + N-acetyl-beta-D-mannosaminyl-(1->4)-N-acetyl-alpha-D-glucosaminyl di-trans,octa-cis-undecaprenyl diphosphate + H(+) <=> UDP-N-acetyl-alpha-D-mannosamine + N-acetyl-alpha-D-glucosaminyl-di-trans,octa-cis-undecaprenyl diphosphate [cytoplasm]
- Amylomaltase (maltohexaose) (rxn08129): alpha-maltoheptaose + D-glucose <=> alpha-maltohexaose + D-maltose [cytoplasm]. Genes: peg.2232
- Amylomaltase (maltotriose) (rxn08126): D-glucose + alpha-maltotetraose <=> D-maltose + alpha-maltotriose [cytoplasm]. Genes: peg.2232
- Amylomaltase (maltotetraose) (rxn08127): alpha-maltopentaose + D-glucose <=> D-maltose + alpha-maltotetraose [cytoplasm]. Genes: peg.2232
- Amylomaltase (maltopentaose) (rxn08128): alpha-maltopentaose + D-maltose <=> alpha-maltohexaose + D-glucose [cytoplasm]. Genes: peg.2232
- UMP:diphosphate phospho-alpha-D-ribosyltransferase (rxn00711): 5-phospho-alpha-D-ribose 1-diphosphate + Uracil => diphosphate + UMP [cytoplasm]. Genes: peg.2096

Group: Transferases: glycosyltransferases (EC 2.4)
